One subsystem of EMBL GEMs Legionella tucsonensis ATCC 49180, a genome-scale metabolic model of Legionella tucsonensis ATCC 49180: 8 reactions and 10 genes.
The model file names no subsystems; reactions are grouped by the subsystem or pathway that their identifiers have in BiGG, VMH, KEGG or MetaCyc, so a group may be only a fragment of its pathway.

1. Alanine racemase, EC 5.1.1.1
   L-Alanine <-> D-Alanine  (cytosol)
   Genes: WP_058519861.1

2. L-alanine transaminase, EC 2.6.1.2
   2-Oxoglutarate + L-Alanine <-> L-Glutamate + Pyruvate  (cytosol)
   Genes: WP_058519526.1 or WP_058521616.1

3. Aspartate transaminase, EC 2.6.1.1
   2-Oxoglutarate + L-Aspartate <-> L-Glutamate + Oxaloacetate  (cytosol)
   Genes: WP_058519615.1 or WP_058521811.1

4. L-asparaginase, EC 3.5.1.38
   L-Asparagine + H2O -> L-Aspartate + Ammonium  (periplasm)
   Genes: WP_058519446.1

5. L-asparaginase, EC 3.5.1.38
   L-Asparagine + H2O -> L-Aspartate + Ammonium  (cytosol)
   Genes: WP_058519446.1 or WP_058521220.1

6. Asparagine synthase (glutamine-hydrolysing), EC 6.3.5.4
   L-Aspartate + ATP + L-Glutamine + H2O -> AMP + L-Asparagine + L-Glutamate + H+ + Diphosphate  (cytosol)
   Genes: WP_058521750.1

7. Asparagine synthetase, EC 6.3.1.1
   L-Aspartate + ATP + Ammonium -> AMP + L-Asparagine + H+ + Diphosphate  (cytosol)
   Genes: WP_058519734.1

8. L-aspartate oxidase, EC 1.4.3.2
   L-Aspartate + H2O + O2 -> Hydrogen peroxide + Ammonium + Oxaloacetate  (cytosol)
   Genes: WP_058519944.1

Subsystem: Alanine and Aspartate Metabolism